# Exopolysaccharide biosynthesis - Chryseobacterium lactis
KEGG pathway clac00543
Organism: Chryseobacterium lactis (Prokaryotes > Bacteria > Bacteroidota > Chryseobacterium)
The steps and any description are KEGG's general ones. This genome's genes are matched to them by orthology.
Class: Metabolism > Glycan biosynthesis and metabolism

## Genes
* EG342_03440: undecaprenyl/decaprenyl-phosphate alpha-N-acetylglucosaminyl 1-phosphate transferase [K02851; EC 2.7.8.33, 2.7.8.35]
* EG342_07205: MBOAT family protein [K19294]
* EG342_07155: serine acetyltransferase [K00640; EC 2.3.1.30]
* EG342_18130: serine acetyltransferase [K00640; EC 2.3.1.30]
